Organism: Neisseria weaveri. Proteins placed by automatic annotation (unreviewed entries).

Member: cytochrome-c oxidase (EC 7.1.1.9). Genes: NCTC12742_01503 (A0A3S4YSD4)
  4 Fe(II)-[cytochrome c] + O2 + 8 H(+)(in) = 4 Fe(III)-[cytochrome c] + 2 H2O + 4 H(+)(out) [RHEA:11436]
Other members. Genes: ccoP2 (NCTC12742_01506, A0A448VPB8)

Pathway: oxidative phosphorylation (energy metabolism) in Neisseria weaveri.
